Protein modification > phosphorylation > protein serine/threonine phosphatase superfamily > PPP Fe-Zn-dependent phosphatase families > PP2A-class  phosphatase complexes > regulatory component B1
Tripterygium wilfordii, MapMan bin assignment (PLAZA 5.0)

Identifier: 18.4.25.1.2.3
Parent bin: Protein modification > phosphorylation > protein serine/threonine phosphatase superfamily > PPP Fe-Zn-dependent phosphatase families > PP2A-class  phosphatase complexes

Genes assigned to this bin (16):
TWI75G1189, TWI18G1298, TWI74G1285, TWI77G0790, TWI34G1078, TWI32G0539, TWI53G1162, TWI63G0221, TWI75G0702, TWI34G1921, TWI18G0822, TWI75G0463, TWI18G1042, TWI79G0760, TWI36G1642, TWI31G0576
